AGORA2 Leminorella grimontii ATCC 33999: Starch and sucrose metabolism
Organism: Leminorella grimontii ATCC 33999
8 reactions and 5 genes.
Reactions are grouped by the subsystem they have in other AGORA2 strains.

1. Amylomaltase (maltotriose) (AMALT1), EC 2.4.1.25
   Maltose + maltotriose -> D-glucose + Maltotetraose  (cytoplasm)
   Genes: g.206563.CDS.801

2. Amylomaltase (maltotetraose) (AMALT2), EC 2.4.1.25
   Maltose + Maltotetraose -> D-glucose + maltopentaose  (cytoplasm)
   Genes: g.206563.CDS.801

3. Amylomaltase (maltopentaose) (AMALT3), EC 2.4.1.25
   Maltose + maltopentaose -> D-glucose + Maltohexaose  (cytoplasm)
   Genes: g.206563.CDS.801

4. Amylomaltase (maltohexaose) (AMALT4), EC 2.4.1.25
   Maltose + Maltohexaose -> D-glucose + maltoheptaose  (cytoplasm)
   Genes: g.206563.CDS.801

5. glycogen synthase (ADPGlc) (GLCS1), EC 2.4.1.21
   ADP alpha-D-glucoside(2-) -> ADP + Glycogen + H+  (cytoplasm)
   Genes: g.206563.CDS.502

6. glycogen phosphorylase (GLCP)
   Glycogen + phosphate -> D-Glucose 1-phosphate  (cytoplasm)
   Genes: g.206563.CDS.65

7. 3 phospho D glyceroyl phosphate alpha D glucose 1 phosphate 6 phosphotransferase (G16BPS)
   3-Phospho-D-glyceroyl phosphate + D-Glucose 1-phosphate <-> 3-Phospho-D-glycerate + Alpha-D-Glucose 1,6-bisphosphate  (cytoplasm)
   Genes: g.206563.CDS.1588

8. Glucose-1-phosphate cytidylyltransferase (EC 2.7.7.33) (G1PCT)
   CTP + D-Glucose 1-phosphate + H+ <-> CDPglucose + Diphosphate  (cytoplasm)
   Genes: g.206563.CDS.1546

Genes: g.206563.CDS.801, g.206563.CDS.1588, g.206563.CDS.1546, g.206563.CDS.65, g.206563.CDS.502